# Chromatin organisation > DNA methylation > RNA-directed DNA methylation (RdDM) pathway > endoribonuclease (DCL3)

Organism: Aquilegia oxysepala
Source: MapMan bin assignment (PLAZA 5.0)

Genes assigned to this bin (2):
- Aqoxy2G01226
- Aqoxy7G04095

Identifier: 12.5.1.8
Parent bin: Chromatin organisation > DNA methylation > RNA-directed DNA methylation (RdDM) pathway
